One subsystem of EMBL GEMs Aliiroseovarius sediminilitoris DSM 29439, a genome-scale metabolic model of Aliiroseovarius sediminilitoris DSM 29439: 5 reactions and 2 genes.
The model file names no subsystems; reactions are grouped by the subsystem or pathway that their identifiers have in BiGG, VMH, KEGG or MetaCyc, so a group may be only a fragment of its pathway.

- Farnesyl diphosphate + 7 Isopentenyl diphosphate => 7 Diphosphate + (E,E,E,E,E,E,E,Z,Z) Decaprenyl diphosphate in the cytosol. DCPDPS, no gene assigned.
- Isopentenyl diphosphate + (E,E,E,E,E,E,E,Z,Z) Decaprenyl diphosphate => Diphosphate + Undecaprenyl diphosphate in the cytosol. UDPDPS2, encoded by WP_091432242.1.
- Farnesyl diphosphate + 7 Isopentenyl diphosphate => 7 Diphosphate + All trans Decaprenyl diphosphate in the cytosol. Decaprenyl synthase (EC 2.5.1.91), encoded by WP_091432242.1.
- Isopentenyl diphosphate + All trans Decaprenyl diphosphate => Diphosphate + Undecaprenyl diphosphate in the cytosol. Undecaprenyl-diphosphate synthase, encoded by WP_091432242.1.
- 2-C-methyl-D-erythritol 2,4-cyclodiphosphate + H+ => 1-hydroxy-2-methyl-2-(E)-butenyl 4-diphosphate + H2O in the cytosol. 2C-methyl-D-erythritol 2,4 cyclodiphosphate dehydratase, encoded by WP_091432389.1.

Subsystem: Polyprenyl Metabolism